Proline degradation in Suttonella R2A3

Genome GCF_021513215.1 (Gammaproteobacteria); 2 of 2 orthologous groups present.

- AdhE, Succinate-semialdehyde dehydrogenase (COG1012; EC 1.2.1.16): L0B52_RS02085 (WP_235064885.1, 469 aa), L0B52_RS05360 (WP_235063710.1, 458 aa), L0B52_RS06835 (WP_235063984.1, 479 aa), L0B52_RS07750 (WP_235064154.1, 473 aa), L0B52_RS07895 (WP_235064183.1, 483 aa), L0B52_RS07910 (WP_235064186.1, 489 aa)
- PutA, Proline dehydrogenase (COG0506; EC 1.5.5.2): L0B52_RS06975 (WP_235064012.1, 1238 aa)
